# Ubiquitin mediated proteolysis - Leishmania panamensis
KEGG pathway lpan04120
Organism: Leishmania panamensis (Eukaryotes > Protists > Euglenozoa > Kinetoplasts)
The steps and any description are KEGG's general ones. This genome's genes are matched to them by orthology.
Only part of this genome's gene assignments is listed here.
Class: Genetic Information Processing > Folding, sorting and degradation

Protein ubiquitination plays an important role in eukaryotic cellular processes. It mainly functions as a signal for 26S proteasome dependent protein degradation. The addition of ubiquitin to proteins being degraded is performed by a reaction cascade consisting of three enzymes, named E1 (ubiquitin activating enzyme), E2 (ubiquitin conjugating enzyme), and E3 (ubiquitin ligase). Each E3 has specificity to its substrate, or proteins to be targeted by ubiquitination. Many E3s are discovered in eukaryotes and they are classified into four types: HECT type, U-box type, single RING-finger type, and multi-subunit RING-finger type. Multi-subunit RING-finger E3s are exemplified by cullin-Rbx E3s and APC/C. They consist of a RING-finger-containing subunit (RBX1 or RBX2) that functions to bind E2s, a scaffold-like cullin molecule, adaptor proteins, and a target recognizing subunit that binds substrates.

Genes:
- LPMP_321020: ubiquitin-conjugating enzyme protein, putative [K02207; EC 2.3.2.23]
- LPMP_350630: ubiquitin/ribosomal protein S27a, putative [K02977]
- LPMP_230710: ubiquitin-activating enzyme E1, putative [K03178; EC 6.2.1.45]
- LPMP_343620: hypothetical protein [K03349]
- LPMP_200930: ubiquitin-conjugating enzyme E2, putative [K04554; EC 2.3.2.23]
- LPMP_020300: ubiquitin-conjugating enzyme E2, putative [K10577]
- LPMP_151360: ERAD-associated E3 ubiquitin-protein ligase HRD1, putative [K10601; EC 2.3.2.27]
- LPMP_080230: ubiquitin-activating enzyme-like protein [K10685; EC 6.2.1.45]
